One subsystem of 1756150.10 (emmamglass/ProbioticsAndWomensHealth), a genome-scale metabolic model of Elizabethkingia ursingii: 15 reactions and 17 genes.
The model file names no subsystems; reactions are grouped by the subsystem or pathway that their identifiers have in BiGG, VMH, KEGG or MetaCyc, so a group may be only a fragment of its pathway.
Identifiers like ego:BBD34_12525 are KEGG genes, often of other species, which seem to stand in for this genome's matching genes.

- UDP-2,3-bis(3-hydroxytetradecanoyl)glucosamine + H2O => Lipid X + 2 H+ + UMP in the cytosol. Udp-2,3-Diacylglucosamine Pyrophosphatase (EC 3.6.1.54), encoded by ego:BBD34_12525 or arb:A9P82_05310.
- UDP-2,3-bis(3-hydroxytetradecanoyl)glucosamine + Lipid X <=> Lipid A disaccharide + UDP in the cytosol. Udp-2,3-Bis(3-Hydroxytetradecanoyl)Glucosamine:2,3-Bis-(3-Hydroxytetradecanoyl)-Alpha-D-Glucosaminyl-1-Phosphate 2,3-Bis(3-Hydroxytetradecanoyl)-Glucosaminyltransferase (EC 2.4.1.182), encoded by bacc:BRDCF_p905 or ego:BBD34_10930.
- Lipid A disaccharide + ATP <=> Lipid IV(A) + ADP + H+ in the cytosol. Lipid-A 4'-Kinase (EC 2.7.1.130), encoded by ego:BBD34_11210.
- CMP-KDO + Lipid IV(A) <=> KDO-lipid IV(A) + CMP + H+ in the cytosol. Cmp-3-Deoxy-D-Manno-Oct-2-Ulosonate:Lipid Iva 3-Deoxy-D-Manno-Oct-2-Ulosonate Transferase (EC 2.4.99.12), encoded by ego:BBD34_10790.
- KDO-lipid IV(A) + CMP-KDO <=> kdo2-lipid iva + CMP + H+ in the cytosol. Cmp-3-Deoxy-D-Manno-Oct-2-Ulosonate:(Kdo)-Lipid Iva 3-Deoxy-D-Manno-Oct-2-Ulosonate Transferase (EC 2.4.99.13), encoded by ego:BBD34_10790.
- kdo2-lipid iva + Dodecanoyl-ACP <=> Lauroyl-KDO2-lipid IV(A) + ACP in the cytosol. LAUROYLACYLTRAN-RXN (EC 2.3.1.-, 2.3.1.241), encoded by ego:BBD34_18040.
- UDP-2,3-bis(3-hydroxytetradecanoyl)glucosamine + ACP <=> UDP-3-O-(beta-hydroxymyristoyl)-D-glucosamine + HMA in the cytosol. (3R)-3-Hydroxymyristoyl-[Acyl-Carrier Protein]:Udp-3-O-[(3R)-3-Hydroxymyristoyl]-Alpha-D-Glucosamine N-Acetyltransferase (EC 2.3.1.191), encoded by ego:BBD34_03510 or ego:BBD34_03490.
- H2O + UDP-3-O-(beta-hydroxymyristoyl)-N-acetylglucosamine <=> Acetate + UDP-3-O-(beta-hydroxymyristoyl)-D-glucosamine in the cytosol. LpxC deacetylase (EC 3.5.1.108), encoded by elb:VO54_03794.
- UDP-N-acetylglucosamine + H+ + HMA <=> UDP-3-O-(beta-hydroxymyristoyl)-N-acetylglucosamine + ACP in the cytosol. (R)-3-Hydroxytetradecanoly-[Acyl-Carrier-Protein]:Udp-N-Acetyl-Glucosamine 3-O-(3-Hydroxytetradecanoyl)Transferase (EC 2.3.1.129), encoded by ego:BBD34_03500.
- Sedoheptulose7-phosphate <=> D-Glycero-D-manno-heptose7-phosphate in the cytosol. sedoheptulose 7-phosphate isomerase (EC 5.3.1.28), encoded by pmi:PMT9312_1347.
- D-Glycero-D-manno-heptose7-phosphate + ATP <=> D-Glycero-D-manno-heptose1-7-bisphosphate + ADP + H+ in the cytosol. D-glycero-D-manno-heptose 7-phosphate kinase (EC 2.7.1.167), encoded by hse:Hsero_3684.
- Sedoheptulose7-phosphate <=> (5R)-5-[(1R)-1-hydroxy-2-(phosphonatooxy)ethyl]-alpha-D-lyxopyranose in the cytosol. D-glycero-alpha-D-manno-heptose 7-phosphate aldose-ketose-isomerase (EC 5.3.1.28), encoded by pmi:PMT9312_1347.
- H2O + Phosphoenolpyruvate + D-Arabinose5-phosphate => 3-Deoxy-D-manno-octulosonate8-phosphate + Phosphate in the cytosol. 2-Dehydro-3-deoxy-D-octonate-8-phosphate (EC 2.5.1.55, 4.1.2.16), encoded by ego:BBD34_02115.
- H2O + 3-Deoxy-D-manno-octulosonate8-phosphate => Phosphate + KDO in the cytosol. 3-Deoxy-Manno-Octulosonate-8-Phosphatase (EC 3.1.3.45), encoded by elb:VO54_02621.
- KDO + CTP => CMP-KDO + PPi + H+ in the cytosol. CTP:3-deoxy-D-manno-octulosonate cytidylyltransferase (EC 2.7.7.38), encoded by ego:BBD34_02230 or lyj:FKV23_08795.

Subsystem: Lipopolysaccharide biosynthesis